MapMan bin: Carbohydrate metabolism > starch metabolism > granule initiation > initiation factor (PTST2)
Species: Marchantia polymorpha
Database: MapMan bin assignment (MapMan store resource 538)
Identifier: 3.2.1.1
Parent bin: Carbohydrate metabolism > starch metabolism > granule initiation

Genes assigned to this bin (1):
- mapoly0020s0141
